# Sulfur relay system - Pantoea alhagi
KEGG pathway palh04122
Organism: Pantoea alhagi (Prokaryotes > Bacteria > Enterobacteria > Pantoea)
Derived from the reference map by orthology, which does not show that the pathway is active here.
Class: Genetic Information Processing > Folding, sorting and degradation

[Interactions and regulation (reference wiring, genes placed by orthology)]
B1H58_12440 [iscS] activates B1H58_12485 [TST].
B1H58_12440 [iscS] activates B1H58_06270 [tusA].
B1H58_06270 [tusA] activates B1H58_05730 [tusD].
B1H58_05730 [tusD] activates B1H58_05725 [tusC] and B1H58_20200 [tusE].
B1H58_20200 [tusE] activates B1H58_19570 [mnmA] by binding.
moaD binds B1H58_00510 [moeB].
moaD activates moaE.
B1H58_12440 [iscS] activates B1H58_00510 [moeB].
B1H58_05720 [tusB] activates B1H58_05725 [tusC].
B1H58_12440 [iscS] activates B1H58_01930 [thiI].
B1H58_01930 [thiI] binds B1H58_08975 [thiF].
B1H58_08970 [thiS] activates B1H58_08975 [thiF].

[Genes]
B1H58_12440: IscS subfamily cysteine desulfurase [K04487; EC 2.8.1.7]
B1H58_12485: 3-mercaptopyruvate sulfurtransferase [K01011; EC 2.8.1.1, 2.8.1.2]
B1H58_06270: sulfurtransferase TusA [K04085; EC 2.8.1.-]
B1H58_05720: sulfurtransferase TusB [K07237]
B1H58_05725: sulfurtransferase TusC [K07236]
B1H58_05730: sulfurtransferase TusD [K07235; EC 2.8.1.-]
B1H58_20200: sulfurtransferase TusE [K11179; EC 2.8.1.-]
B1H58_19570: tRNA 2-thiouridine(34) synthase MnmA [K00566; EC 2.8.1.13]
moaE (B1H58_00805): molybdenum cofactor biosynthesis protein MoaE [K03635; EC 2.8.1.12]
moaA (B1H58_00825): cyclic pyranopterin phosphate synthase [K03639; EC 4.1.99.22]
moaD (B1H58_00810): molybdopterin synthase sulfur carrier subunit [K03636]
B1H58_00510: molybdopterin-synthase adenylyltransferase MoeB [K21029; EC 2.7.7.80]
B1H58_00815: molybdenum cofactor biosynthesis protein C [K03637; EC 4.6.1.17]
B1H58_03805: molybdopterin adenylyltransferase [K03831; EC 2.7.7.75]
B1H58_00820: molybdenum cofactor biosynthesis protein B [K03638; EC 2.7.7.75]
B1H58_01930: tRNA 4-thiouridine(8) synthase ThiI [K03151; EC 2.8.1.4]
B1H58_08970: sulfur carrier protein ThiS [K03154]
B1H58_08975: molybdopterin-synthase adenylyltransferase MoeB [K03148; EC 2.7.7.73]
